MapMan bin: RNA processing > organelle machinery > RNA modification > C-to-U RNA editing > PPR-type RNA editing factor activities > RNA editing factor (PGN)
Species: Carica papaya
Database: MapMan bin assignment (PLAZA 5.0)
Identifier: 16.11.3.3.4.64
Parent bin: RNA processing > organelle machinery > RNA modification > C-to-U RNA editing > PPR-type RNA editing factor activities

Genes assigned to this bin (1):
- Cpa.g.sc48.184
